Glycolysis in Flexilinea flocculi

Class: Carbohydrate degradation. Proteins placed by automatic annotation (unreviewed entries).

Sub-pathway: D-glyceraldehyde 3-phosphate and glycerone phosphate from D-glucose
Step 2 of 4: glucose-6-phosphate isomerase (EC 5.3.1.9). Genes: ATC1_12506 (A0A0K8PBC7), tal (ATC1_13736, A0A0S7BK44)
  alpha-D-glucose 6-phosphate = beta-D-fructose 6-phosphate [RHEA:11816]
Step 3 of 4: diphosphate--fructose-6-phosphate 1-phosphotransferase (EC 2.7.1.90). Genes: pfp (ATC1_131210, A0A0S7BLK5)
  beta-D-fructose 6-phosphate + diphosphate = beta-D-fructose 1,6-bisphosphate + phosphate + H(+) [RHEA:13613]
Step 3 of 4: 6-phosphofructokinase (EC 2.7.1.11). Genes: pfkA (ATC1_13130, A0A0S7BSL5)
  beta-D-fructose 6-phosphate + ATP = beta-D-fructose 1,6-bisphosphate + ADP + H(+) [RHEA:16109]

Sub-pathway: D-glyceraldehyde 3-phosphate from glycerone phosphate
Step 1 of 1: triose-phosphate isomerase (EC 5.3.1.1). Genes: tpiA (ATC1_13408, A0A0S7BU58)
  D-glyceraldehyde 3-phosphate = dihydroxyacetone phosphate [RHEA:18585]

Sub-pathway: pyruvate from D-glyceraldehyde 3-phosphate
Step 2 of 5: phosphoglycerate kinase (EC 2.7.2.3). Genes: pgk (ATC1_131506, A0A0S7BMB9), pgk (ATC1_131385, A0A0S7BW31)
  (2R)-3-phosphoglycerate + ATP = (2R)-3-phospho-glyceroyl phosphate + ADP [RHEA:14801]
Step 3 of 5: phosphoglycerate mutase (2,3-diphosphoglycerate-dependent) (EC 5.4.2.11); phosphoglycerate mutase (2,3-diphosphoglycerate-independent) (EC 5.4.2.12). Genes: ATC1_11243 (A0A0K8PAZ1)
  (2R)-2-phosphoglycerate = (2R)-3-phosphoglycerate [RHEA:15901]
Step 4 of 5: phosphopyruvate hydratase (EC 4.2.1.11). Genes: eno (ATC1_131859, A0A0S7BTM8)
  (2R)-2-phosphoglycerate = phosphoenolpyruvate + H2O [RHEA:10164]
Step 5 of 5: pyruvate kinase (EC 2.7.1.40). Genes: ATC1_131437 (A0A0S7BXS3)
  pyruvate + ATP = phosphoenolpyruvate + ADP + H(+) [RHEA:18157]

Not placed at a step:
Other members. Genes: ATC1_12511 (A0A0K8PBD2)
